PRPP biosynthesis

Organism: Streptococcus thermophilus CBC-S77
Source: Streptococcus_thermophilus_CBC_S77_PGDB PathoLogic 1.0 (computationally predicted pathway/genome database)

Identifier: PWY0-662
Synonyms: 5-phosphoribosyl 1-pyrophosphate biosynthesis
Pathway class: Sugar Phosphate Biosynthesis
Evidence: computational

Steps:
1. D-ribose 5-phosphate + ATP => H+ + 5-phospho-α-D-ribose 1-diphosphate + AMP (EC 2.7.6.1; PRPPSYN-RXN)
   enzyme: Ribose-phosphate pyrophosphokinase, encoded by prs (NDNNOAAD_01239)
   enzyme: Ribose-phosphate pyrophosphokinase 2, encoded by prs2 (NDNNOAAD_01113)

Genes (2): prs, prs2
